Organism: Helianthus annuus
Source: MapMan bin assignment (PLAZA 5.0)

Oxidase (6):
HanXRQChr09g0269991, HanXRQChr09g0270021, HanXRQChr09g0270051, HanXRQChr10g0279341, HanXRQChr13g0396541, HanXRQChr15g0496021

MapMan bin: Redox homeostasis > ascorbate-based redox regulation > ascorbate metabolism > L-gulose and D-gluconorate biosynthesis pathways
Identifier: 10.5.6.2
Parent bin: Redox homeostasis > ascorbate-based redox regulation > ascorbate metabolism
Child terms with annotated genes: Redox homeostasis > ascorbate-based redox regulation > ascorbate metabolism > L-gulose and D-gluconorate biosynthesis pathways > L-gulono-1,4-lactone oxidase (GULLO) (6)
